Type IV secretion system in Novosphingobium resinovorum SA1

Genome GCF_001742225.1 (Alphaproteobacteria); 14 of 18 orthologous groups present.

- VirB1, Type IV secretion system lytic transglycosylase VirB1 (COG6031): BES08_RS31565 (WP_059153594.1, 221 aa)
- VirB2, Type IV secretion/DNA transfer system pilin VirB2/TrbC (COG3838): BES08_RS06085 (WP_083274736.1, 104 aa), BES08_RS09910 (WP_008831074.1, 114 aa), BES08_RS14310 (WP_069708705.1, 110 aa), BES08_RS24000 (WP_024899162.1, 110 aa), BES08_RS30425 (WP_069710327.1, 119 aa)
- VirB3, Type IV secretion system core protein VirB3 (COG3702): BES08_RS09905 (WP_008831075.1, 93 aa), BES08_RS31555 (WP_069710410.1, 110 aa)
- VirB4, Type IV secretion system ATPase VirB4 (COG3451): BES08_RS06075 (WP_069707827.1, 826 aa), BES08_RS09900 (WP_069708205.1, 805 aa), BES08_RS14300 (WP_069708703.1, 835 aa), BES08_RS24010 (WP_024899163.1, 835 aa), BES08_RS29390 (WP_069710151.1, 849 aa), BES08_RS30435 (WP_069710329.1, 811 aa)
- VirB6, Type IV secretion/DNA transfer system core protein VirB6, VirB6//TrbL family (COG3704): BES08_RS09895 (WP_008831077.1, 416 aa)
- VirB9, Type IV secretion/DNA transfer system protein VirB9/TraO/TrbG/CagX (COG3504): BES08_RS06055 (WP_231958180.1, 287 aa), BES08_RS09890 (WP_008831078.1, 295 aa), BES08_RS14275 (WP_069708698.1, 337 aa), BES08_RS24035 (WP_015740170.1, 337 aa), BES08_RS30455 (WP_083274952.1, 275 aa)
- VirB10, Type IV secretion/DNA transfer system protein VirB10/TraF (COG2948): BES08_RS06050 (WP_231958179.1, 433 aa), BES08_RS09885 (WP_069708204.1, 366 aa), BES08_RS14270 (WP_069708697.1, 377 aa), BES08_RS24040 (WP_069709523.1, 377 aa), BES08_RS30465 (WP_069710333.1, 427 aa)
- VirD2, Type IV secretion/DNA transfer system DNA endonuclease (relaxase) VirD2 (COG3843): BES08_RS06105 (WP_069707830.1, 680 aa), BES08_RS11985 (WP_083274662.1, 195 aa), BES08_RS31540 (WP_231958574.1, 214 aa), BES08_RS33640 (WP_083274763.1, 410 aa), BES08_RS34175 (WP_258093536.1, 410 aa)
- VirD4, Type IV secretion/DNA transfer system ATPase VirD4/TraG/TraD (COG3505): BES08_RS06100 (WP_083274598.1, 734 aa), BES08_RS14335 (WP_069708708.1, 662 aa), BES08_RS21490 (WP_051587252.1, 618 aa), BES08_RS23985 (WP_024899160.1, 662 aa), BES08_RS27390 (WP_069709956.1, 813 aa), BES08_RS28745 (WP_008827966.1, 669 aa), BES08_RS30015 (WP_036528677.1, 812 aa), BES08_RS30575 (WP_069710347.1, 636 aa), BES08_RS31230 (WP_007686152.1, 558 aa)
- VirJ, Type IV secretion/DNA transfer system protein VirJ (COG3946): BES08_RS19290 (WP_008831649.1, 243 aa)
- TraF, Type IV secretion/DNA transfer system protease TraF (COG4959): BES08_RS06120 (WP_069707831.1, 206 aa), BES08_RS14355 (WP_069708712.1, 181 aa), BES08_RS23965 (WP_015740155.1, 181 aa), BES08_RS29430 (WP_069710157.1, 191 aa), BES08_RS30560 (WP_069710345.1, 177 aa)
- TrbD, Type IV secretion/DNA transfer system protein TrbD, VirB3/TrbD family (COG5268): BES08_RS06080 (WP_069707828.1, 95 aa), BES08_RS14305 (WP_069708704.1, 93 aa), BES08_RS24005 (WP_009450537.1, 93 aa), BES08_RS30430 (WP_069710328.1, 99 aa)
- TrbF, Type IV secretion/DNA transfer system protein TrbF, VirB8/TrbF family (COG3701): BES08_RS06060 (WP_069707824.1, 271 aa), BES08_RS14280 (WP_069708699.1, 229 aa), BES08_RS24030 (WP_024899167.1, 229 aa), BES08_RS30450 (WP_069710331.1, 220 aa)
- TrbL, Type IV secretion/DNA transfer system protein TrbL, VirB6//TrbL family (COG3846): BES08_RS06065 (WP_069707825.1, 432 aa), BES08_RS14285 (WP_069708700.1, 453 aa), BES08_RS24025 (WP_069709522.1, 453 aa), BES08_RS30445 (WP_069710330.1, 393 aa)
Not found in this genome: VirB5 (COG6032), VirB7 (COG6033), VirB8 (COG3736), VirB11 (COG0630)
